A KEGG organism pathway
Organism: Pyxidicoccus parkwayensis (Prokaryotes > Bacteria > Myxococcota > Pyxidicoccus)
Projected from a reference pathway through KEGG orthologs, so not all of it need apply to this organism.
Only part of this genome's gene assignments is listed here.

[Reactions]
2-Oxo-2,3-dihydrofuran-5-acetate => 3-Oxoadipate. 2-Oxo-2,3-dihydrofuran-5-acetate + H2O <=> 3-Oxoadipate (R02991, EC 3.1.1.24). Catalysed by 3-oxoadipate enol-lactonase: pcaD (JY651_12975), JY651_27240.
Acetoacetyl-CoA => Acetyl-CoA. 2 Acetyl-CoA <=> CoA + Acetoacetyl-CoA (R00238, EC 2.3.1.9). Catalysed by acetyl-CoA C-acetyltransferase: JY651_40625.

The pathway described above: Benzoate degradation - Pyxidicoccus parkwayensis
KEGG pathway ppak00362
Class: Metabolism > Xenobiotics biodegradation and metabolism
